Organism: Glaciimonas immobilis. Proteins placed by automatic annotation (unreviewed entries).

Sub-pathway: L-valine from pyruvate
Step 1 of 4: acetolactate synthase (EC 2.2.1.6). Genes: HNR39_000776 (A0A840RPN4), HNR39_004357 (A0A840S1J6), HNR39_004356 (A0A840S1P9)
  2 pyruvate + H(+) = (2S)-2-acetolactate + CO2 [RHEA:25249]
Step 2 of 4: ketol-acid reductoisomerase (NADP(+)) (EC 1.1.1.86); ketol-acid reductoisomerase [NAD(P)(+)] (EC 1.1.1.383). Genes: HNR39_004420 (A0A840RZ92)
  (2R)-2,3-dihydroxy-3-methylbutanoate + NADP(+) = (2S)-2-acetolactate + NADPH + H(+) [RHEA:22068]
Step 3 of 4: dihydroxy-acid dehydratase (EC 4.2.1.9). Genes: ilvD (HNR39_004003, A0A840S0L7)
  (2R,3R)-2,3-dihydroxy-3-methylpentanoate = (S)-3-methyl-2-oxopentanoate + H2O [RHEA:27694]
  (2R)-2,3-dihydroxy-3-methylbutanoate = 3-methyl-2-oxobutanoate + H2O [RHEA:24809]
Step 4 of 4: branched-chain-amino-acid transaminase (EC 2.6.1.42). Genes: ilvE (HNR39_002108, A0A840RRE9)
  L-isoleucine + 2-oxoglutarate = (S)-3-methyl-2-oxopentanoate + L-glutamate [RHEA:24801]
  L-leucine + 2-oxoglutarate = 4-methyl-2-oxopentanoate + L-glutamate [RHEA:18321]
  L-valine + 2-oxoglutarate = 3-methyl-2-oxobutanoate + L-glutamate [RHEA:24813]

Pathway: L-valine biosynthesis (amino-acid biosynthesis) in Glaciimonas immobilis.
